L-tryptophan biosynthesis in Didymella exigua CBS 183.55

Class: Amino-acid biosynthesis. Proteins placed by automatic annotation (unreviewed entries).

Sub-pathway: L-tryptophan from chorismate
Step 4 of 5: indole-3-glycerol-phosphate synthase (EC 4.1.1.48); phosphoribosylanthranilate isomerase (EC 5.3.1.24); anthranilate synthase (EC 4.1.3.27). Genes: M421DRAFT_73509 (A0A6A5RA11)
  1-(2-carboxyphenylamino)-1-deoxy-D-ribulose 5-phosphate + H(+) = (1S,2R)-1-C-(indol-3-yl)glycerol 3-phosphate + CO2 + H2O [RHEA:23476]
  N-(5-phospho-beta-D-ribosyl)anthranilate = 1-(2-carboxyphenylamino)-1-deoxy-D-ribulose 5-phosphate [RHEA:21540]
  chorismate + L-glutamine = anthranilate + pyruvate + L-glutamate + H(+) [RHEA:21732]
Step 5 of 5: tryptophan synthase (EC 4.2.1.20). Genes: M421DRAFT_419764 (A0A6A5RLF2)
  (1S,2R)-1-C-(indol-3-yl)glycerol 3-phosphate + L-serine = D-glyceraldehyde 3-phosphate + L-tryptophan + H2O [RHEA:10532]

Not placed at a step:
Other members. Genes: M421DRAFT_401640 (A0A6A5RBN4)
